A KEGG organism pathway
Organism: Phocaeicola salanitronis (Prokaryotes > Bacteria > Bacteroidota > Phocaeicola)
The steps and any description are KEGG's general ones. This genome's genes are matched to them by orthology.

[Genes]
Bacsa_0093: 5-formyltetrahydrofolate cyclo-ligase [K01934; EC 6.3.3.2]
Bacsa_1259: Dihydrofolate reductase [K00287; EC 1.5.1.3]
Bacsa_0670: Glycine hydroxymethyltransferase [K00600; EC 2.1.2.1]
Bacsa_1184: thymidylate synthase [K00560; EC 2.1.1.45]
Bacsa_1258: Thymidylate synthase [K00560; EC 2.1.1.45]
Bacsa_0021: methionine synthase [K00548; EC 2.1.1.13]

The pathway described above: Folate transport and metabolism - Phocaeicola salanitronis
KEGG pathway bsa04981
Class: Organismal Systems > Digestive system
